A KEGG organism pathway
Organism: Nocardioides euryhalodurans (Prokaryotes > Bacteria > Actinomycetota > Nocardioides)
The steps and any description are KEGG's general ones. This genome's genes are matched to them by orthology.

Reactions
Long-chain acyl-CoA + Primary alcohol => Wax ester. Long-chain acyl-CoA + Long-chain alcohol <=> CoA + Wax ester (R13459, EC 2.3.1.75). Catalysed by wax synthase / diacylglycerol O-acyltransferase: EXE57_07965, EXE57_16655.
Long-chain acyl-CoA => Long-chain alcohol. Long-chain acyl-CoA + 2 NADPH + 2 H+ <=> Long-chain alcohol + 2 NADP+ + CoA (R10104, EC 1.2.1.84). Catalysed by alcohol-forming fatty acyl-CoA reductase: EXE57_00630.

This pathway is Cutin, suberine and wax biosynthesis - Nocardioides euryhalodurans.
KEGG pathway noy00073
Class: Metabolism > Lipid metabolism
